Other glycan degradation - Dyadobacter chenwenxiniae
KEGG pathway dcn00511
Organism: Dyadobacter chenwenxiniae (Prokaryotes > Bacteria > Bacteroidota > Dyadobacter)
Genes are placed on KEGG's reference pathway by orthology. The organism may not use every step.
Class: Metabolism > Glycan biosynthesis and metabolism

Genes
* MUK70_21865: DUF4981 domain-containing protein [K01190; EC 3.2.1.23]
* MUK70_20510: carbohydate-binding domain-containing protein [K12373; EC 3.2.1.52]
* MUK70_09710: alpha-L-fucosidase [K01206; EC 3.2.1.51]
* MUK70_30040: alpha-L-fucosidase [K01206; EC 3.2.1.51]
* MUK70_30055: alpha-L-fucosidase [K01206; EC 3.2.1.51]
* MUK70_04945: glycoside hydrolase family 95 protein [K15923; EC 3.2.1.51]
* MUK70_05235: glycoside hydrolase family 95 protein [K15923; EC 3.2.1.51]
* MUK70_07570: glycoside hydrolase family 95 protein [K15923; EC 3.2.1.51]
* MUK70_09750: glycoside hydrolase family 95 protein [K15923; EC 3.2.1.51]
* MUK70_30060: N(4)-(beta-N-acetylglucosaminyl)-L-asparaginase [K01444; EC 3.5.1.26]
